Lipoprotein biosynthesis (diacylglyceryl transfer) in Sporosarcina luteola

Class: Protein modification. Proteins placed by automatic annotation (unreviewed entries).

Member: phosphatidylglycerol--prolipoprotein diacylglyceryl transferase (EC 2.5.1.145). Genes: lgt (SLU01_10930, A0A511Z5Q2)
  L-cysteinyl-[prolipoprotein] + a 1,2-diacyl-sn-glycero-3-phospho-(1'-sn-glycerol) = an S-1,2-diacyl-sn-glyceryl-L-cysteinyl-[prolipoprotein] + sn-glycerol 1-phosphate + H(+) [RHEA:56712]
